# Biosynthesis of unsaturated fatty acids - Chryseoglobus sp. 28M-23
KEGG pathway chre01040
Organism: Chryseoglobus sp. 28M-23 (Prokaryotes > Bacteria > Actinomycetota > Microcella)
The steps and any description are KEGG's general ones. This genome's genes are matched to them by orthology.
Only part of this genome's gene assignments is listed here.
Class: Metabolism > Lipid metabolism

[Reactions]
* (6Z,9Z,12Z,15Z,18Z,21Z)-Tetracosahexaenoyl-CoA => (2E,6Z,9Z,12Z,15Z,18Z,21Z)-Tetracosaheptaenoyl-CoA. (6Z,9Z,12Z,15Z,18Z,21Z)-Tetracosahexaenoyl-CoA + Oxygen <=> (2E,6Z,9Z,12Z,15Z,18Z,21Z)-Tetracosaheptaenoyl-CoA + Hydrogen peroxide (R07934, EC 1.3.3.6). Catalysed by acyl-CoA oxidase: IE160_11685.
* (6Z,9Z,12Z,15Z,18Z)-Tetracosapentaenoyl-CoA => (2E,6Z,9Z,12Z,15Z,18Z)-Tetracosahexaenoyl-CoA. (6Z,9Z,12Z,15Z,18Z)-Tetracosapentaenoyl-CoA + Oxygen <=> (2E,6Z,9Z,12Z,15Z,18Z)-Tetracosahexaenoyl-CoA + Hydrogen peroxide (R07950, EC 1.3.3.6). Catalysed by acyl-CoA oxidase: IE160_11685.
* Palmitoyl-CoA => Hexadecanoic acid. Palmitoyl-CoA + H2O <=> CoA + Hexadecanoic acid (R01274, EC 3.1.2.2, 3.1.2.-). Catalysed by acyl-CoA thioesterase I: IE160_11390.
